Molybdopterin biosynthesis in Aeromicrobium yanjiei

Class: Cofactor biosynthesis. Proteins placed by automatic annotation (unreviewed entries).

Member: molybdopterin molybdotransferase (EC 2.10.1.1). Genes: GEV26_14060 (A0A5Q2MIB7), GEV26_11330 (A0A5Q2MJJ6)
  adenylyl-molybdopterin + molybdate = Mo-molybdopterin + AMP + H(+) [RHEA:35047]
Member: GTP 3',8-cyclase (EC 4.1.99.22). Genes: moaA (GEV26_08100, A0A5Q2MDZ1)
  GTP + AH2 + S-adenosyl-L-methionine = (8S)-3',8-cyclo-7,8-dihydroguanosine 5'-triphosphate + 5'-deoxyadenosine + L-methionine + A + H(+) [RHEA:49576]
Member: cyclic pyranopterin monophosphate synthase (EC 4.6.1.17). Genes: moaC (GEV26_14055, A0A5Q2MJP5)
  (8S)-3',8-cyclo-7,8-dihydroguanosine 5'-triphosphate = cyclic pyranopterin phosphate + diphosphate [RHEA:49580]
Other members. Genes: GEV26_14050 (A0A5Q2MGY5)
